Organism: Trochodendron aralioides
Source: MapMan bin assignment (PLAZA 5.0)

ATPase component SYD/BRM/MINU (5):
TAR362G0998, TAR365G0333, TAR374G1169, TAR375G0536, TAR636G2934

Component SWI3 (5):
TAR376G1110, TAR376G1201, TAR622G1388, TAR628G1043, TAR628G1385

Component SWP73 (2):
TAR374G0597, TAR622G1331

Component ARP7 (1):
TAR626G1715

Component BSH (2):
TAR362G1307, TAR365G1184

MapMan bin: Chromatin organisation > nucleosome remodeling > SWI/SNF chromatin remodeling complexes > core modules
Identifier: 12.4.1.1
Parent bin: Chromatin organisation > nucleosome remodeling > SWI/SNF chromatin remodeling complexes
Child terms with annotated genes: Chromatin organisation > nucleosome remodeling > SWI/SNF chromatin remodeling complexes > core modules > ATPase component SYD/BRM/MINU (5); Chromatin organisation > nucleosome remodeling > SWI/SNF chromatin remodeling complexes > core modules > component SWI3 (5); Chromatin organisation > nucleosome remodeling > SWI/SNF chromatin remodeling complexes > core modules > component SWP73 (2); Chromatin organisation > nucleosome remodeling > SWI/SNF chromatin remodeling complexes > core modules > component ARP7 (1); Chromatin organisation > nucleosome remodeling > SWI/SNF chromatin remodeling complexes > core modules > component BSH (2)
